Organism: Hordeum vulgare
Source: MapMan bin assignment (PLAZA 5.0)

ESCRT-mediated sorting (41):
Horvu_MOREX_3H01G087600 Horvu_MOREX_5H01G511000 Horvu_MOREX_3H01G349800 Horvu_MOREX_4H01G045100 Horvu_MOREX_3H01G529600 Horvu_MOREX_4H01G345000 Horvu_MOREX_4H01G549000 Horvu_MOREX_7H01G610200 Horvu_MOREX_3H01G394900 Horvu_MOREX_4H01G184500 Horvu_MOREX_5H01G523900 Horvu_MOREX_1H01G005400 Horvu_MOREX_2H01G563900 Horvu_MOREX_3H01G059200 Horvu_MOREX_7H01G361400 Horvu_MOREX_3H01G464700 Horvu_MOREX_5H01G250700 Horvu_MOREX_2H01G254700 Horvu_MOREX_5H01G291900 Horvu_MOREX_3H01G485200 Horvu_MOREX_1H01G297200 Horvu_MOREX_4H01G345100 Horvu_MOREX_3H01G713100 Horvu_MOREX_7H01G410000 Horvu_MOREX_3H01G377200
Horvu_MOREX_5H01G477400 Horvu_MOREX_7H01G271200 Horvu_MOREX_4H01G454900 Horvu_MOREX_1H01G217300 Horvu_MOREX_5H01G549300 Horvu_MOREX_6H01G317100 Horvu_MOREX_4H01G345200 Horvu_MOREX_4H01G308400 Horvu_MOREX_3H01G615800 Horvu_MOREX_1H01G257200 Horvu_MOREX_7H01G696800 Horvu_MOREX_6H01G170900 Horvu_MOREX_2H01G444900 Horvu_MOREX_7H01G717200 Horvu_MOREX_7H01G532700 Horvu_MOREX_1H01G554100

Retromer-mediated protein recycling (9):
Horvu_MOREX_1H01G384000, Horvu_MOREX_1H01G450000, Horvu_MOREX_3H01G514500, Horvu_MOREX_3H01G544900, Horvu_MOREX_4H01G197000, Horvu_MOREX_5H01G256800, Horvu_MOREX_5H01G635200, Horvu_MOREX_6H01G231700, Horvu_MOREX_6H01G297900

Ubiquitylated cargo adaptation (15):
Horvu_MOREX_1H01G274000, Horvu_MOREX_1H01G321100, Horvu_MOREX_1H01G449100, Horvu_MOREX_2H01G010400, Horvu_MOREX_3H01G200800, Horvu_MOREX_3H01G270500, Horvu_MOREX_3H01G352600, Horvu_MOREX_3H01G546600, Horvu_MOREX_4H01G060200, Horvu_MOREX_4H01G115600, Horvu_MOREX_5H01G593500, Horvu_MOREX_6H01G407300, Horvu_MOREX_7H01G133400, Horvu_MOREX_7H01G441600, Horvu_MOREX_7H01G471100

Recycling (3):
Horvu_MOREX_6H01G169400, Horvu_MOREX_7H01G606100, Horvu_MOREX_2H01G766100

Clathrin-independent machinery (5):
Horvu_MOREX_6H01G187600, Horvu_MOREX_1H01G264700, Horvu_MOREX_5H01G461200, Horvu_MOREX_5H01G462000, Horvu_MOREX_Un01G068800

MapMan bin: Vesicle trafficking > endocytic trafficking
Identifier: 22.4
Parent bin: Vesicle trafficking
Child terms with annotated genes: Vesicle trafficking > endocytic trafficking > ESCRT-mediated sorting (41); Vesicle trafficking > endocytic trafficking > Retromer-mediated protein recycling (9); Vesicle trafficking > endocytic trafficking > ubiquitylated cargo adaptation (15); Vesicle trafficking > endocytic trafficking > endocytic recycling (3); Vesicle trafficking > endocytic trafficking > clathrin-independent machinery (5)
